Tetrahydrofolate interconversion in Moraxella catarrhalis

Class: One-carbon metabolism. Proteins placed by automatic annotation (unreviewed entries).

Member: glycine hydroxymethyltransferase (EC 2.1.2.1). Genes: glyA (AO384_0245, A0A198UNB9)
  (6R)-5,10-methylene-5,6,7,8-tetrahydrofolate + glycine + H2O = (6S)-5,6,7,8-tetrahydrofolate + L-serine [RHEA:15481]
Member: methenyltetrahydrofolate cyclohydrolase (EC 3.5.4.9); methylenetetrahydrofolate dehydrogenase (NADP(+)) (EC 1.5.1.5). Genes: folD (AO384_1909, A0A198UH54)
  (6R)-5,10-methenyltetrahydrofolate + H2O = (6R)-10-formyltetrahydrofolate + H(+) [RHEA:23700]
  (6R)-5,10-methylene-5,6,7,8-tetrahydrofolate + NADP(+) = (6R)-5,10-methenyltetrahydrofolate + NADPH [RHEA:22812]
